A KEGG organism pathway
Organism: Mycolicibacterium aurum (Prokaryotes > Bacteria > Actinomycetota > Mycolicibacterium)
Genes are placed on KEGG's reference pathway by orthology. The organism may not use every step.

## Reaction sequence 1
1. Acetyl-CoA <=> Acetyl phosphate. Acetyl-CoA + Orthophosphate <=> CoA + Acetyl phosphate (R00230, EC 2.3.1.8). Catalysed by phosphate acetyltransferase: pta (NCTC10437_00537).
2. Acetyl phosphate <=> Acetate. ATP + Acetate <=> ADP + Acetyl phosphate (R00315, EC 2.7.2.1). Catalysed by acetate kinase: ackA (NCTC10437_00538).

## Reaction sequence 2 (genes listed for only part of it)
1. Acetyl-CoA => Pyruvate. 2 Reduced ferredoxin + Acetyl-CoA + CO2 + 2 H+ <=> 2 Oxidized ferredoxin + Pyruvate + CoA (R01196, EC 1.2.7.11). Catalysed by 2-oxoglutarate/2-oxoacid ferredoxin oxidoreductase subunit alpha: NCTC10437_03746; 2-oxoglutarate/2-oxoacid ferredoxin oxidoreductase subunit beta: NCTC10437_03745.
2. Pyruvate => Phosphoenolpyruvate. ATP + Pyruvate + H2O <=> AMP + Phosphoenolpyruvate + Orthophosphate (R00199, EC 2.7.9.2). Catalysed by pyruvate, water dikinase: ppsA_3 (NCTC10437_03577).
3. Phosphoenolpyruvate => Oxaloacetate. Orthophosphate + Oxaloacetate <=> H2O + Phosphoenolpyruvate + CO2 (R00345, EC 4.1.1.31). Catalysed by phosphoenolpyruvate carboxylase: ppc (NCTC10437_02544).
Alternative to steps 2-3: Pyruvate => Oxaloacetate. ATP + Pyruvate + HCO3- <=> ADP + Orthophosphate + Oxaloacetate (R00344, EC 6.4.1.1). Catalysed by pyruvate carboxylase: cfiB (NCTC10437_02011).
4. Oxaloacetate => (S)-Malate. (S)-Malate + NAD+ <=> Oxaloacetate + NADH + H+ (R00342, EC 1.1.1.37). Catalysed by malate dehydrogenase: mdh_1 (NCTC10437_02963).
5. (S)-Malate <=> Fumarate. (S)-Malate <=> Fumarate + H2O (R01082, EC 4.2.1.2). Catalysed by fumarate hydratase, class II: fumC (NCTC10437_04376).
6. Fumarate <=> Succinate. Quinone + Succinate <=> Hydroquinone + Fumarate (R02164, EC 1.3.5.1). Catalysed by succinate dehydrogenase flavoprotein subunit: sdhA_1 (NCTC10437_00285), sdhA_2 (NCTC10437_01298); succinate dehydrogenase iron-sulfur subunit: frdB (NCTC10437_00284), sdhB (NCTC10437_01297); succinate dehydrogenase cytochrome b subunit: NCTC10437_01300; succinate dehydrogenase membrane anchor subunit: NCTC10437_01299.
7. Succinate => Succinyl-CoA. ATP + Succinate + CoA <=> ADP + Orthophosphate + Succinyl-CoA (R00405, EC 6.2.1.5). Catalysed by succinyl-CoA synthetase alpha subunit: sucD_1 (NCTC10437_04586); succinyl-CoA synthetase beta subunit: sucC (NCTC10437_04587).
8. Succinyl-CoA => 2-Oxoglutarate. 2 Reduced ferredoxin + Succinyl-CoA + CO2 + 2 H+ <=> 2 Oxidized ferredoxin + 2-Oxoglutarate + CoA (R01197, EC 1.2.7.11, 1.2.7.3). Catalysed by 2-oxoglutarate/2-oxoacid ferredoxin oxidoreductase subunit alpha: NCTC10437_03746; 2-oxoglutarate/2-oxoacid ferredoxin oxidoreductase subunit beta: NCTC10437_03745.
9. 2-Oxoglutarate => Isocitrate. Isocitrate + NADP+ <=> 2-Oxoglutarate + CO2 + NADPH + H+ (R00267, EC 1.1.1.42). Catalysed by isocitrate dehydrogenase: icd (NCTC10437_03078).
10. Isocitrate => cis-Aconitate. Isocitrate <=> cis-Aconitate + H2O (R01900, EC 4.2.1.3). Catalysed by aconitate hydratase: acnA (NCTC10437_02597).
11. cis-Aconitate => Citrate. Citrate <=> cis-Aconitate + H2O (R01325, EC 4.2.1.3). Catalysed by aconitate hydratase: acnA.
12. Citrate => (3S)-Citryl-CoA. Reaction R01322. No gene is listed for this step.
13. (3S)-Citryl-CoA => Oxaloacetate + Acetyl-CoA. Reaction R00354. No gene is listed for this step.

## Further reactions
Acetyl-CoA => Malonyl-CoA. ATP + Acetyl-CoA + HCO3- <=> ADP + Orthophosphate + Malonyl-CoA (R00742, EC 6.4.1.2). Catalysed by acetyl-CoA carboxylase biotin carboxyl carrier protein: NCTC10437_01486.
(S)-Methylmalonyl-CoA => (R)-Methylmalonyl-CoA. (R)-Methylmalonyl-CoA <=> (S)-Methylmalonyl-CoA (R02765, EC 5.1.99.1). Catalysed by methylmalonyl-CoA/ethylmalonyl-CoA epimerase: NCTC10437_04050.
(R)-Methylmalonyl-CoA <=> Succinyl-CoA (R00833, EC 5.4.99.2). Catalysed by methylmalonyl-CoA mutase: mutA (NCTC10437_02612), mutB (NCTC10437_02613); methylmalonyl-CoA mutase, N-terminal domain: scpA_3 (NCTC10437_04005); methylmalonyl-CoA mutase, C-terminal domain: scpA_2 (NCTC10437_04004).
2-Methylfumaryl-CoA <=> 3-Methylfumaryl-CoA (R09283, EC 5.4.1.3). Catalysed by 2-methylfumaryl-CoA isomerase: frc_6 (NCTC10437_02049).
Acetoacetyl-CoA => Acetyl-CoA. 2 Acetyl-CoA <=> CoA + Acetoacetyl-CoA (R00238, EC 2.3.1.16, 2.3.1.9). Catalysed by acetyl-CoA C-acetyltransferase: fadI (NCTC10437_00264), NCTC10437_01526, NCTC10437_01624, thlA (NCTC10437_01823), phbA (NCTC10437_01832), NCTC10437_02965, NCTC10437_03890, NCTC10437_04049, paaJ (NCTC10437_04403), NCTC10437_04582, NCTC10437_04657, fadA_4 (NCTC10437_04792), NCTC10437_04986, fadA_5 (NCTC10437_05014), pcaF_2 (NCTC10437_05025).
10-Formyltetrahydrofolate => 5,10-Methenyltetrahydrofolate. 5,10-Methenyltetrahydrofolate + H2O <=> 10-Formyltetrahydrofolate + H+ (R01655, EC 3.5.4.9). Catalysed by methylenetetrahydrofolate dehydrogenase (NADP+) / methenyltetrahydrofolate cyclohydrolase: folD (NCTC10437_01263).
5,10-Methenyltetrahydrofolate => 5,10-Methylenetetrahydrofolate. 5,10-Methylenetetrahydrofolate + NADP+ <=> 5,10-Methenyltetrahydrofolate + NADPH (R01220, EC 1.5.1.5). Catalysed by methylenetetrahydrofolate dehydrogenase (NADP+) / methenyltetrahydrofolate cyclohydrolase: folD.
Acetate => Acetyl-CoA. ATP + Acetate + CoA <=> AMP + Diphosphate + Acetyl-CoA (R00235, EC 6.2.1.1). Catalysed by acetyl-CoA synthetase: acsA_1 (NCTC10437_01277), acs_2 (NCTC10437_05185).

This pathway is Carbon fixation pathways in prokaryotes - Mycolicibacterium aurum.
KEGG pathway mauu00720
Class: Metabolism > Energy metabolism

Carbon fixation is an important pathway for autotrophs living in various environments. Plants and cyanobacteria fix CO2 as organic compounds using solar energy mainly by the reductive pentose phosphate cycle (also called Calvin cycle, Calvin-Benson cycle, or Calvin-Benson-Bassham cycle). There are, at least, five additional carbon fixation pathways known to exist in autotrophic bacteria and archaea, which differ in reducing compounds, energy source, and oxygen sensitivity of enzymes. (i) The reductive citric acid cycle (Arnon-Buchanan cycle) is found in microaerophiles and anaerobes, such as green sulfur bacteria. In one complete turn of this cycle, four molecules of CO2 are fixed by the enzymes that are sensitive to oxygen, resulting in the production of one molecule of oxaloacetate, which is itself an intermediate of the cycle. (ii) The reductive acetyl-CoA pathway (Wood-Ljungdahl pathway) is found in strictly anaerobic bacteria and archaea (Proteobacteria, Planctomycetes, Spirochaetes, and Euryarchaeota), some of which are methane-forming. A bifunctional enzyme, carbon monoxide dehydrogenase/acetyl-CoA synthase, catalyzes the reactions from CO2 to CO and from CO2 to a methyl group, and then to generate acetyl-CoA. (iii) The 3-hydroxypropionate bicycle is found in some green non-sulphur bacteria of the family Chloroflexaceae. In one complete turn of this bicycle, three molecules of bicarbonate are converted into one molecule of pyruvate. In addition, this bicycle provides the secondary benefit of useful intermediates for biosynthesis: acetyl-CoA, glyoxylate, and succinyl-CoA. (iv) The hydroxypropionate-hydroxybutyrate cycle is found in aerobic Crenarchaeota, Acidianus, Metallosphaera, and Sulfolobales. Some of the intermediates and the carboxylation reactions are the same as in the 3-hydroxypropionate bicycle. One complete turn of this cycle generates two molecules of acetyl-CoA, one of which is reutilized in the the cycle and the other is removed for cell material biosynthesis. (v) The dicarboxylate-hydroxybutyrate cycle was named after its intermediates: succinate (a kind of dicarboxylate) and hydroxybutyrate. This cycle has been found only in Ignicoccus hospitals, a strictly anaerobic hyperthermophilic archaea. Recent genome study suggests that this cycle may exist in Desulfurococcales (to which Ignicoccus belongs) and Thermoproteales (a taxon close to the origin of archaea). The first half of the cycle, from acetyl-CoA to succinate-CoA, corresponds to the reductive citric acid cycle and the latter half of the cycle, from succinate-CoA to two molecules of acetyl-CoA, corresponds to the hydroxypropionate-hydroxybutyrate cycle.

## Modules complete in this genome
Phosphate acetyltransferase-acetate kinase pathway, acetyl-CoA => acetate (M00579)
